Organism: Gracilibacillus salitolerans. Proteins placed by automatic annotation (unreviewed entries).

Sub-pathway: CTP from cytidine
Step 1 of 3: uridine/cytidine kinase (EC 2.7.1.48). Genes: udk (GI584_13820, A0A5Q2TM49)
  uridine + ATP = UMP + ADP + H(+) [RHEA:16825]
  cytidine + ATP = CMP + ADP + H(+) [RHEA:24674]

Pathway: CTP biosynthesis via salvage pathway (pyrimidine metabolism) in Gracilibacillus salitolerans.
